Organism: Sanguibacter keddieii DSM 10542, genome GCF_000024925.1 (Actinomycetota); 6 of 9 orthologous groups of one pathway present.

- SecA, Preprotein translocase subunit SecA (COG0653): SKED_RS04600 (WP_012865961.1, 931 aa)
- SecE, Preprotein translocase subunit SecE (COG0690): SKED_RS14670 (WP_012867959.1, 92 aa)
- SecY, Preprotein translocase subunit SecY (COG0201): SKED_RS14500 (WP_012867924.1, 429 aa)
- Srp, Signal recognition particle GTPase Srp/Ffh (COG0541): SKED_RS11660 (WP_012867360.1, 527 aa)
- FtsY, Signal recognition particle GTPase FtsY (COG0552): SKED_RS11680 (WP_012867364.1, 405 aa)
- YidC, Membrane protein insertase Oxa1/YidC/SpoIIIJ (COG0706): SKED_RS18710 (WP_012868754.1, 365 aa)
Not found in this genome: SecB (COG1952), SecG (COG1314), Oxa1 (COG1422)

Pathway or system: Sec pathway.
